Tetrahydrofolate interconversion in Marinobacter maroccanus

Class: One-carbon metabolism. Proteins placed by automatic annotation (unreviewed entries).

Member: glycine hydroxymethyltransferase (EC 2.1.2.1). Genes: glyA (KEHDKFFH_17880, A0A2S5Z6C3)
  (6R)-5,10-methylene-5,6,7,8-tetrahydrofolate + glycine + H2O = (6S)-5,6,7,8-tetrahydrofolate + L-serine [RHEA:15481]
Member: methylenetetrahydrofolate reductase (NADH) (EC 1.5.1.54); methylenetetrahydrofolate reductase [NAD(P)H] (EC 1.5.1.20). Genes: metF (KEHDKFFH_09450, A0A2S5ZAQ7)
  (6S)-5-methyl-5,6,7,8-tetrahydrofolate + NAD(+) = (6R)-5,10-methylene-5,6,7,8-tetrahydrofolate + NADH + H(+) [RHEA:19821]
Member: formate--tetrahydrofolate ligase (EC 6.3.4.3). Genes: fhs (KEHDKFFH_15585, A0A2S5Z717)
  (6S)-5,6,7,8-tetrahydrofolate + formate + ATP = (6R)-10-formyltetrahydrofolate + ADP + phosphate [RHEA:20221]
Member: methylenetetrahydrofolate dehydrogenase (NADP(+)) (EC 1.5.1.5); methenyltetrahydrofolate cyclohydrolase (EC 3.5.4.9). Genes: folD (KEHDKFFH_16080, A0A2S5Z718)
  (6R)-5,10-methylene-5,6,7,8-tetrahydrofolate + NADP(+) = (6R)-5,10-methenyltetrahydrofolate + NADPH [RHEA:22812]
  (6R)-5,10-methenyltetrahydrofolate + H2O = (6R)-10-formyltetrahydrofolate + H(+) [RHEA:23700]
Other members. Genes: KEHDKFFH_15580 (A0A2S5Z7I4)
